# D-Amino acid metabolism - Glutamicibacter sp. ZJUTW
KEGG pathway glu00470
Organism: Glutamicibacter sp. ZJUTW (Prokaryotes > Bacteria > Actinomycetota > Glutamicibacter)
Projected from a reference pathway through KEGG orthologs, so not all of it need apply to this organism.
Class: Metabolism > Metabolism of other amino acids

Staphylopine biosynthesis, L-histidine => staphylopine (module M00949, complete in this genome)
(1) L-Histidine <=> D-Histidine (R12313, EC 5.1.1.24). Catalysed by histidine racemase: F0M17_05425.
(2) D-Histidine => (2S)-2-Amino-4-{[(1R)-1-carboxy-2-(1H-imidazol-4-yl)ethyl]amino}butanoate. S-Adenosyl-L-methionine + D-Histidine <=> (2S)-2-Amino-4-{[(1R)-1-carboxy-2-(1H-imidazol-4-yl)ethyl]amino}butanoate + 5'-Methylthioadenosine (R12341, EC 2.5.1.152). Catalysed by histidine 2-aminobutanoyltransferase: F0M17_05430.
(3) (2S)-2-Amino-4-{[(1R)-1-carboxy-2-(1H-imidazol-4-yl)ethyl]amino}butanoate => Staphylopine. Staphylopine + NADP+ + H2O <=> (2S)-2-Amino-4-{[(1R)-1-carboxy-2-(1H-imidazol-4-yl)ethyl]amino}butanoate + Pyruvate + NADPH + H+ (R12237, EC 1.5.1.52). Catalysed by staphylopine/pseudopaline/yersinopine dehydrogenase: F0M17_05435.

Further reactions
  2,5-Dioxopentanoate => 2-Oxoglutarate. 2,5-Dioxopentanoate + NADP+ + H2O <=> 2-Oxoglutarate + NADPH + H+ (R00264, EC 1.2.1.26). Catalysed by 2,5-dioxopentanoate dehydrogenase: F0M17_13755.
  cis-4-Hydroxy-D-proline => 1-Pyrroline-4-hydroxy-2-carboxylate. cis-4-Hydroxy-D-proline + Oxygen <=> 1-Pyrroline-4-hydroxy-2-carboxylate + Hydrogen peroxide (R04221, EC 1.4.3.3). Catalysed by D-amino-acid oxidase: F0M17_09555.
  D-Arginine => D-Ornithine. D-Arginine + H2O <=> D-Ornithine + Urea (R02458, EC 3.5.3.10). Catalysed by guanidinobutyrase / D-arginase: speB (F0M17_03055).
  D-Ornithine => 5-Amino-2-oxopentanoic acid. D-Ornithine + H2O + Oxygen <=> 5-Amino-2-oxopentanoic acid + Ammonia + Hydrogen peroxide (R02457, EC 1.4.3.3). Catalysed by D-amino-acid oxidase: F0M17_09555.
  D-Arginine => 5-Guanidino-2-oxopentanoate. D-Arginine + H2O + Oxygen <=> 5-Guanidino-2-oxopentanoate + Ammonia + Hydrogen peroxide (R02923, EC 1.4.3.3). Catalysed by D-amino-acid oxidase: F0M17_09555.
  L-Alanine <=> D-Alanine (R00401, EC 5.1.1.1). Catalysed by alanine racemase: alr (F0M17_11350).
  D-Alanine => D-Alanyl-D-alanine. ATP + 2 D-Alanine <=> ADP + Orthophosphate + D-Alanyl-D-alanine (R01150, EC 6.3.2.4). Catalysed by D-alanine-D-alanine ligase: F0M17_07305.
  D-Glutamine => D-Glutamate. D-Glutamine + H2O <=> D-Glutamate + Ammonia (R01579, EC 3.5.1.2). Catalysed by glutaminase: glsA (F0M17_14640), F0M17_15380; phosphoribosylformylglycinamidine synthase subunit PurQ / glutaminase: purQ (F0M17_01420).
  D-Glutamate => UDP-N-acetylmuramoyl-L-alanyl-D-glutamate. ATP + UDP-N-acetylmuramoyl-L-alanine + D-Glutamate <=> ADP + Orthophosphate + UDP-N-acetylmuramoyl-L-alanyl-D-glutamate (R02783, EC 6.3.2.9). Catalysed by UDP-N-acetylmuramoylalanine--D-glutamate ligase: F0M17_10415.
  N-Acetyl-D-glutamate <=> N-Acetyl-L-glutamate (R13097, EC 5.1.1.25). Catalysed by L-Ala-D/L-Glu epimerase / N-acetyl-D-glutamate racemase: F0M17_16080.
  L-Glutamate <=> D-Glutamate (R00260, EC 5.1.1.3). Catalysed by glutamate racemase: F0M17_06410.
  D-Phenylalanine => Phenylpyruvate. D-Phenylalanine + H2O + Quinone <=> Phenylpyruvate + Ammonia + Hydroquinone (R01374, EC 1.4.5.1). Catalysed by D-amino-acid dehydrogenase: F0M17_01700.
  D-Proline => 1-Pyrroline-2-carboxylate. D-Proline + Oxygen <=> 1-Pyrroline-2-carboxylate + Hydrogen peroxide (R02894, EC 1.4.3.3). Catalysed by D-amino-acid oxidase: F0M17_09555.
  LL-2,6-Diaminoheptanedioate <=> meso-2,6-Diaminoheptanedioate (R02735, EC 5.1.1.7). Catalysed by diaminopimelate epimerase: F0M17_05520.
  meso-2,6-Diaminoheptanedioate => L-Lysine. meso-2,6-Diaminoheptanedioate <=> L-Lysine + CO2 (R00451, EC 4.1.1.20). Catalysed by diaminopimelate decarboxylase: lysA (F0M17_06240), F0M17_15220.
  Pseudopaline + NADP+ + H2O <=> N-[(3S)-3-Amino-3-carboxypropyl]-L-histidine + 2-Oxoglutarate + NADPH + H+ (R13703). Catalysed by staphylopine/pseudopaline/yersinopine dehydrogenase: F0M17_05435.

Modules complete in this genome
  Staphylopine biosynthesis, L-histidine => staphylopine (M00949)
